Organism: Corynebacterium aquilae DSM 44791. Proteins placed by automatic annotation (unreviewed entries).

Member: UDP-glucose--hexose-1-phosphate uridylyltransferase (EC 2.7.7.12). Genes: CAQU_05880 (A0A1L7CFS6)
  alpha-D-galactose 1-phosphate + UDP-alpha-D-glucose = alpha-D-glucose 1-phosphate + UDP-alpha-D-galactose [RHEA:13989]
Member: UDP-glucose 4-epimerase (EC 5.1.3.2). Genes: CAQU_10980 (A0A1L7CI33)
  UDP-alpha-D-glucose = UDP-alpha-D-galactose [RHEA:22168]

Pathway: galactose metabolism (carbohydrate metabolism) in Corynebacterium aquilae DSM 44791.
